Hexose metabolism in Actinomadura citrea

Class: Carbohydrate metabolism. Proteins placed by automatic annotation (unreviewed entries).

Member: aldose 1-epimerase (EC 5.1.3.3). Genes: BJ999_003949 (A0A7Y9GBY8)
  alpha-D-glucose = beta-D-glucose [RHEA:10264]
